Organism: Mus musculus (translated from human by orthology)

Regulation collected from pathway and interaction resources:
- Casp1 (Caspase-1) activates (majority of sources) or inhibits [this gene product] [BioGRID, DIP, HINT, HPRD, HPRD-phos, InnateDB, KEGG, KEGG-MEDICUS, SPIKE, Wang; PMID 28147281, 7642516, 19439663, 8999548, 32122970, 9121587, 1919001, 7797510, 17039247]
- Il1r1 (Interleukin-1 receptor type 1) inhibits [this gene product] [CellCall, Cui2007, HINT, HPMR, HPRD, InnateDB, Lit-BM-17, Macrophage, NetPath, SPIKE, Wang; PMID 22426547, 23431173, 7878046, 9062193, 8142597, 2946959, 7775431, 17145710]
- Il1rap (Interleukin-1 receptor accessory protein) inhibits [this gene product] [CellCall, HINT, HPRD, InnateDB, NetPath, Wang; PMID 16306937, 20802483, 22426547, 9820540, 7775431]
- Jun (Transcription factor Jun) activates [this gene product] [HINT, KEGG, Wang; PMID 17283046, 18566416]
- Foxo1 (Forkhead box protein O1) acts on [this gene product] [SPIKE; PMID 19651810]
- Gzma (Granzyme A) activates [this gene product] [SPIKE; PMID 19254476]
- Signalling regulators without a cited paper, each inhibits [this gene product]: Avp, Il4, Mapk11, Mapk14, Myd88, Tgfb2 [Wang]; Il1rn [CellChatDB-cofactors, Wang]
- Signalling regulators without a cited paper, each activates [this gene product]: C3, Chrna7, Crebbp, Csf2, Enpep, Ep300, Fos, Ifng, Il10, Il11, Il12b, Il12rb1, Il2, Il23a, Il23r, Il5, Il6, Irf5, Jak2, Kit, Lif, Nos2, Pla2g6, Rela, Stat1, Tnf, Tyk2 [Wang]; Ces2c, Ces2e, Ces2h [KEGG]; Nfkb1 [KEGG, Wang]
- Rela (Transcription factor p65) activates (majority of sources) or inhibits [this gene product] [CytReg, DoRothEA-A, ExTRI, HTRI, HTRIdb, KEGG, RegNetwork, SIGNOR, TFactS, TRED, TRRUST, DoRothEA confidence A; PMID 10080875, 10963848, 11058167, 11114294, 11395507, 12517972, 12686724, 14960579, 15292915, 15382119, 15543947, 15812237, 15972680, 16433741, 17082635, 17707233, 18285351, 18566416, 19122653, 19843519, 19846753, 20336759, 20617571, 20696864, 20975042, 22267743, 22388040, 23056550, 23195252, 23383347, 23667107, 24009751, 24908318, 25161822, 26596471, 27211851, 27338466, 27371733, 27534992, 28389361, 8021507, 8413223, 8679226, 9058643, 9878621]
- Cebpb (CCAAT/enhancer-binding protein beta) induces transcription of [this gene product] [CytReg, ExTRI, RegNetwork, TRED, TRRUST, DoRothEA confidence A; PMID 10383163, 10464291, 10801783, 10838190, 10841183, 10956548, 11035101, 11278846, 11801594, 12072435, 12355443, 12468538, 12759449, 15383601, 15812237, 16399630, 16439360, 16569740, 16867259, 17283046, 17386941, 19806478, 20702408, 2112087, 21917825, 22074460, 22260630, 9372929, 9376596]
- Nfkb1 (Nuclear factor NF-kappa-B p105 subunit) induces transcription of [this gene product] [CytReg, ExTRI, KEGG, RegNetwork, TFactS, TRED, TRRUST, DoRothEA confidence A; PMID 10080875, 10963848, 11035101, 11058167, 12686724, 14960579, 15543947, 15972680, 16433741, 17082635, 17707233, 18285351, 18772363, 20336759, 20696864, 8021507, 8413223, 8679226, 9058643, 9878621]
- Spi1 (Transcription factor PU.1) induces transcription of [this gene product] [ARACNe-GTEx, CytReg, ENCODE-distal, ExTRI, JASPAR, PAZAR, RegNetwork, TFe, TRED, TRRUST, DoRothEA confidence A; PMID 10328874, 10453013, 10490619, 10801783, 11359842, 11823535, 12061786, 16439360, 17283046, 17386941, 18173740, 18566416, 19423615, 7609733, 7799967, 9360994, 9376596]
- Jun (Transcription factor Jun) induces transcription of [this gene product] [CytReg, ExTRI, KEGG, NTNU.Curated, TRRUST, DoRothEA confidence A; PMID 10226077, 11145674, 11306276, 14686613, 16365456, 16729332, 17283046, 18566416, 18789903, 20463008, 23608488, 7935377, 8133045, 8798756]
- Sp1 induces transcription of [this gene product] [CytReg, ExTRI, RegNetwork, TRED, DoRothEA confidence D; PMID 11788788, 12637574, 12888570, 18044710, 18449948, 18772363, 22065068, 22455954, 8977297]
- Rel induces transcription of [this gene product] [CytReg, ExTRI, RegNetwork, TRED, TRRUST, DoRothEA confidence A; PMID 14670622, 17082635, 19122653, 19690169, 20975042, 23195252, 8413223, 8910763]
- Hif1a (Hypoxia-inducible factor 1-alpha) induces transcription of [this gene product] [DoRothEA-A, ExTRI, SIGNOR, TFe, DoRothEA confidence A; PMID 16504308, 17548584, 19490965, 20865400, 22964004, 24352507, 25750431]
- Irf1 (Interferon regulatory factor 1) induces transcription of [this gene product] [CytReg, ExTRI; PMID 11359842, 12759449, 19843519, 19929594, 20617571, 26206900, 9754830]
- Hsf1 (Heat shock factor protein 1) activates (majority of sources) or inhibits [this gene product] [CytReg, ExTRI, GOA, TRRUST, DoRothEA confidence D; PMID 10328874, 11801594, 12468538, 22467534, 8926278]
- Irf4 (Interferon regulatory factor 4) induces transcription of [this gene product] [CytReg, ExTRI; PMID 10453013, 11359842, 12676954, 16439360, 18566416]
- Ahr induces transcription of [this gene product] [CytReg, ExTRI, GEREDB, TRRUST, DoRothEA confidence D; PMID 14725856, 15019843, 23349129, 23452206]
- Fos (Protein c-Fos) induces transcription of [this gene product] [ExTRI, KEGG, PAZAR, DoRothEA confidence A; PMID 14686613, 20463008, 7679081, 7935377]
- Irf8 (Interferon regulatory factor 8) induces transcription of [this gene product] [CytReg, ExTRI, GEREDB, TRRUST, DoRothEA confidence D; PMID 10453013, 11359842, 17386941, 18566416]
- Relb (Transcription factor RelB) induces transcription of [this gene product] [CytReg, ExTRI, GEREDB, NTNU.Curated; PMID 10523657, 19122653, 19690169, 21078560]
- Irf5 (Interferon regulatory factor 5) induces transcription of [this gene product] [CytReg, KEGG, SIGNOR; PMID 21240265, 25565375, 26315890]
- Nr3c1 (Glucocorticoid receptor) represses transcription of [this gene product] [CytReg, ExTRI, GEREDB, NTNU.Curated; PMID 18174358, 24500711, 27371733]
- Atf3 (Cyclic AMP-dependent transcription factor ATF-3) induces transcription of [this gene product] [CytReg, GEREDB; PMID 19097984, 24951825]
- Creb1 (Cyclic AMP-responsive element-binding protein 1) induces transcription of [this gene product] [CytReg, RegNetwork, TRED, DoRothEA confidence D; PMID 10383163, 24038085]
- Foxo1 (Forkhead box protein O1) induces transcription of [this gene product] [CytReg, ExTRI, NTNU.Curated, TFe, DoRothEA confidence A; PMID 19651810, 22240809]
- Hmga1 (High mobility group protein HMG-I/HMG-Y) induces transcription of [this gene product] [ExTRI, TRRUST, DoRothEA confidence D; PMID 14630716, 15901130]
- Nfatc2 (Nuclear factor of activated T-cells, cytoplasmic 2) induces transcription of [this gene product] [CytReg, ExTRI; PMID 20424162, 26903200]
- Nfe2l2 (Nuclear factor erythroid 2-related factor 2) induces transcription of [this gene product] [CytReg, ExTRI; PMID 16339837, 27211851]
- Stat1 induces transcription of [this gene product] [CytReg, ExTRI, PAZAR, TRRUST, DoRothEA confidence A; PMID 17386941, 23922745]
- Bcl6 (B-cell lymphoma 6 protein homolog) induces transcription of [this gene product] [CytReg; PMID 21106671]
- E2f1 (Transcription factor E2F1) induces transcription of [this gene product] [CytReg, PAZAR, RegNetwork, TRED, TRRUST, DoRothEA confidence A; PMID 17707233]
- Foxp3 (Forkhead box protein P3) regulates transcription of [this gene product] [HTRIdb; PMID 20554955]
- Hmgb1 (High mobility group protein B1) induces transcription of [this gene product] [CytReg; PMID 18173740]
- Junb (Transcription factor JunB) induces transcription of [this gene product] [ARACNe-GTEx, TRRUST, DoRothEA confidence D; PMID 11306276]
- Klf4 (Krueppel-like factor 4) inhibits (majority of sources) or activates [this gene product] [CytReg, ExTRI, NTNU.Curated, TRRUST, DoRothEA confidence D; PMID 22449968]
- Nfil3 (Nuclear factor interleukin-3-regulated protein) inhibits (majority of sources) or activates [this gene product] [CytReg, DoRothEA-A, HTRI, HTRIdb, TRRUST, DoRothEA confidence A; PMID 8547328]
- Nfkbia (NF-kappa-B inhibitor alpha) represses transcription of [this gene product] [TRRUST; PMID 15228586]
- Pou2f1 induces transcription of [this gene product] [ExTRI, NTNU.Curated; PMID 9575225]
- Runx3 induces transcription of [this gene product] [ExTRI, NTNU.Curated; PMID 21523770]
- Sirt1 (NAD-dependent protein deacetylase sirtuin-1) induces transcription of [this gene product] [TRRUST; PMID 21245135]
- Sugp1 (SURP and G-patch domain-containing protein 1) induces transcription of [this gene product] [TRRUST; PMID 9878621]
- Usf1 (Upstream stimulatory factor 1) represses transcription of [this gene product] [ExTRI, NTNU.Curated; PMID 12225970]
- Usf2 (Upstream stimulatory factor 2) represses transcription of [this gene product] [ExTRI, NTNU.Curated; PMID 12225970]
- Yy1 (Transcriptional repressor protein YY1) induces transcription of [this gene product] [CytReg, ExTRI, NTNU.Curated, TRRUST, DoRothEA confidence D; PMID 22467534]
- Transcription factors without a cited paper, each regulates transcription of [this gene product]: Tp53 [PAZAR, RegNetwork, TRED, DoRothEA confidence A]
- Cleavage at Asp117 by Casp1 [SIGNOR; PMID 1919001]
- Binding partners, no direction known: A2m [HINT, HPRD; PMID 2466831, 9714181]; [this gene product] [HINT, HPRD, NetPath; PMID 23431173, 2946959, 37679328, 38728572, 7775431, 7878046]

Target: Il1b
Identifier: P10749
Protein name: Interleukin-1 beta